Pathway: Teichoic acid biosynthesis - Kangiella geojedonensis
KEGG pathway kge00552
Organism: Kangiella geojedonensis (Prokaryotes > Bacteria > other Gammaproteobacteria > Kangiella)
The steps and any description are KEGG's general ones. This genome's genes are matched to them by orthology.
Class: Metabolism > Glycan biosynthesis and metabolism

Reactions:
* di-trans,poly-cis-Undecaprenyl diphosphate => di-trans,poly-cis-Undecaprenyl phosphate. di-trans,poly-cis-Undecaprenyl diphosphate + H2O <=> di-trans,poly-cis-Undecaprenyl phosphate + Orthophosphate (R05627, EC 3.6.1.27). Catalysed by undecaprenyl-diphosphatase: TQ33_0412.
* N-Acetyl-beta-D-mannosaminyl-(1->4)-N-acetyl-alpha-D-glucosaminyl-diphospho-ditrans,octacis-undecaprenol + CDP-glycerol => 4-O-[(2R)-1-Glycerophospho]-N-acetyl-beta-D-mannosaminyl-(1->4)-N-acetyl-alpha-D-glucosaminyl-diphospho-ditrans,octacis-undecaprenol. CDP-glycerol + N-Acetyl-beta-D-mannosaminyl-(1->4)-N-acetyl-alpha-D-glucosaminyl-diphospho-ditrans,octacis-undecaprenol <=> CMP + 4-O-[(2R)-1-Glycerophospho]-N-acetyl-beta-D-mannosaminyl-(1->4)-N-acetyl-alpha-D-glucosaminyl-diphospho-ditrans,octacis-undecaprenol (R12860, EC 2.7.8.44). Catalysed by teichoic acid glycerol-phosphate primase: TQ33_2188.
* UDP-N-acetyl-alpha-D-glucosamine => UDP-2-acetamido-4-dehydro-2,6-dideoxyglucose. UDP-N-acetyl-alpha-D-glucosamine <=> UDP-2-acetamido-4-dehydro-2,6-dideoxyglucose + H2O (R10266, EC 4.2.1.135). Catalysed by UDP-N-acetylglucosamine 4,6-dehydratase: TQ33_1384.
